Clusters of the STRING functional association network
Organism: Saccharomyces cerevisiae

GPN-loop GTPase, and RNA polymerase III assembly: IWR1, BUD27, NPA3, GPN3, GPN2
Mixed, incl. Pseudouridine synthase activity, and Mitochondrial transcription: PUS9, MTF2, MSS116, MRX8, RPO41, PUS2, MRH4, MRM2, PUS6, MTG2, SLS1, PUS5, MSS1, MTG1, MTF1, PUS4, MRM1, PUS7, PUS1
Pseudouridine synthase activity, and Ferrous iron transport protein B: PUS9, MRX8, PUS2, MRM2, PUS6, MTG2, PUS5, MSS1, MTG1, PUS4, MRM1, PUS7, PUS1
Pseudouridine synthase activity: PUS9, PUS2, PUS6, PUS5, PUS4, PUS7, PUS1
Mixed, incl. Ferrous iron transport protein B, and SpoU rRNA Methylase family: MRX8, MRM2, MTG2, MSS1, MTG1, MRM1
Mitochondrial transcription, and Mitochondrial ribosome assembly: MTF2, MSS116, RPO41, MRH4, MTF1
Mixed, incl. S-adenosyl-L-methionine binding, and Positive regulation of cellular respiration: SDH8, YCR087C-A, MYG1, YIL025C, TSR3
aminoacyl-tRNA ligase activity, and Methyltransferase small domain: PTH2, ILS1, GRS1, SLM5, DTD1, SES1, KRS1, MTQ2, MSW1, YDR341C, AIM10, CCA1, FRS2, ARC1, MRF1, GUS1, THG1, VAS1, MSM1, TYS1, MES1, YLF2, DIA4, DED81, YHR020W, MSR1, PTH1, THS1, MST1, DPS1, FRS1, NAM2, YNL040W, MTQ1, MSK1, CRS1, MSE1, WRS1, RTC5, GLN4, ALA1, ISM1, MSY1, MSD1, CDC60, HTS1, MSF1, GRS2
aminoacyl-tRNA ligase activity: ILS1, GRS1, SLM5, DTD1, SES1, KRS1, MSW1, YDR341C, AIM10, CCA1, FRS2, ARC1, GUS1, THG1, VAS1, MSM1, TYS1, MES1, DIA4, DED81, YHR020W, MSR1, THS1, MST1, DPS1, FRS1, NAM2, YNL040W, MSK1, CRS1, MSE1, WRS1, GLN4, ALA1, ISM1, MSY1, MSD1, CDC60, HTS1, MSF1, GRS2
tRNA aminoacylation for protein translation: ILS1, GRS1, SLM5, SES1, KRS1, MSW1, YDR341C, AIM10, FRS2, ARC1, GUS1, VAS1, MSM1, TYS1, MES1, DIA4, DED81, YHR020W, MSR1, THS1, MST1, FRS1, NAM2, MSK1, CRS1, MSE1, WRS1, GLN4, ALA1, ISM1, MSY1, CDC60, HTS1, MSF1, GRS2
tRNA aminoacylation for protein translation: ILS1, SLM5, SES1, KRS1, MSW1, YDR341C, AIM10, ARC1, GUS1, VAS1, MSM1, TYS1, MES1, DIA4, DED81, YHR020W, MSR1, THS1, MST1, NAM2, MSK1, CRS1, MSE1, WRS1, GLN4, ISM1, MSY1, CDC60, HTS1
tRNA aminoacylation for protein translation: ILS1, SLM5, KRS1, MSW1, YDR341C, AIM10, ARC1, GUS1, MSM1, TYS1, MES1, DIA4, YHR020W, MSR1, NAM2, MSK1, MSE1, WRS1, GLN4, ISM1, MSY1, CDC60
Aminoacyl-tRNA synthetase, class I, conserved site, and lysyl-tRNA aminoacylation: ILS1, KRS1, YDR341C, AIM10, ARC1, GUS1, MSM1, MES1, YHR020W, MSR1, NAM2, MSK1, MSE1, GLN4, ISM1, CDC60
Aminoacyl-tRNA synthetase, class Ia, anticodon-binding, and lysyl-tRNA aminoacylation: YDR341C, AIM10, MSM1, MSR1, NAM2, MSK1, MSE1, ISM1
Anticodon-binding domain of tRNA ligase, and lysyl-tRNA aminoacylation: ILS1, KRS1, YHR020W, GLN4, CDC60
tRNA synthetases class I (W and Y): MSW1, TYS1, DIA4, WRS1, MSY1
Class I and II aminoacyl-tRNA synthetase, tRNA-binding arm, and Anticodon-binding: SES1, VAS1, DED81, THS1, CRS1, HTS1
Mixed, incl. Methyltransferase small domain, and aminoacyl-tRNA hydrolase activity: PTH2, MTQ2, MRF1, YLF2, PTH1, MTQ1, RTC5
Mixed, incl. Polyamine biosynthesis, and Hypusine synthesis from eIF5A-lysine: HYP2, UTR4, DYS1, MDE1, ANB1, LIA1, SPE1, MEU1, SPE4, ADI1, PYP1, SPE2, SPE3, MRI1
Polyamine biosynthesis, and Hypusine synthesis from eIF5A-lysine: HYP2, DYS1, ANB1, LIA1, SPE1, SPE4, SPE2, SPE3
L-methionine salvage from methylthioadenosine: UTR4, MDE1, MEU1, ADI1, PYP1, MRI1
tRNA wobble uridine modification, and Synthesis of diphthamide-EEF2: ATS1, KTI11, RRT2, NFS1, EFT2, HMF1, NCS6, ELP2, TCD1, UBA4, IKI1, URM1, DPH1, KTI12, DPH2, DPH6, DPH5, IKI3, TRM9, ELP6, NCS2, TRM112, TUM1, ELP3, ELP4
tRNA wobble uridine modification: NFS1, NCS6, ELP2, UBA4, IKI1, URM1, KTI12, IKI3, TRM9, ELP6, NCS2, TRM112, TUM1, ELP3, ELP4
Sulfur relay system: NFS1, NCS6, UBA4, URM1, NCS2, TUM1
Elongator holoenzyme complex: ELP2, IKI1, IKI3, ELP6, ELP3, ELP4
Synthesis of diphthamide-EEF2: KTI11, RRT2, EFT2, DPH1, DPH2, DPH6, DPH5
N-methyltransferase activity, and Putative RNA methyltransferase: RKM3, HMT1, BMT2, TAE1, EFM2, RKM2, RKM4, RMT2, EFM5, UPA1, EFM1, EFM4, BMT5, HPM1, EFM3, BMT6, RKM5, NNT1, UPA2, RCM1, EFM6, SFM1, RKM1
Lysine N-methyltransferase activity, and Peptidyl-arginine methylation: RKM3, HMT1, TAE1, EFM2, RKM2, RKM4, RMT2, EFM5, EFM1, EFM4, HPM1, EFM3, RKM5, NNT1, EFM6, SFM1, RKM1
Lysine methyltransferase, and Methyltransferase domain: TAE1, EFM2, EFM4, HPM1, EFM3
Peptidyl-lysine monomethylation: RKM3, RKM2, RKM4, RKM5, RKM1
Putative RNA methyltransferase, and rRNA (uridine-N3-)-methyltransferase activity: BMT2, UPA1, BMT5, BMT6, UPA2, RCM1
Protein refolding, and Chaperone J-domain superfamily: SSA1, SSA3, TCM62, HSP26, FES1, SSE2, SSB1, CDC37, AHA1, HSP78, SWA2, ECM10, CAJ1, SSA4, MDJ1, ERJ5, HSF1, ZUO1, SSZ1, SNL1, DJP1, JJJ2, CPR7, JJJ3, SBA1, SSA2, HSP104, XDJ1, CPR6, HSP60, HLJ1, HSC82, SCJ1, SIS1, YDJ1, APJ1, SSB2, JJJ1, HCH1, MDJ2, HSP10, STI1, SGT1, SSE1, HSP82, JID1
HSP90 chaperone cycle for steroid hormone receptors (SHR) in the presence of ligand, and Chaperone binding: SSA1, SSA3, HSP26, FES1, SSE2, CDC37, AHA1, HSP78, SSA4, HSF1, SNL1, CPR7, SBA1, SSA2, HSP104, CPR6, HSC82, SIS1, YDJ1, HCH1, STI1, SGT1, SSE1, HSP82
Attenuation phase, and Heat acclimation: SSA1, SSA3, HSP26, HSP78, SSA4, HSF1, SSA2, HSP104, SIS1, YDJ1
tRNA import into nucleus, and Stress granule disassembly: SSA1, SSA2, HSP104, SIS1, YDJ1
Hsp90 protein, and Hsp90 protein binding: CDC37, AHA1, SBA1, CPR6, HSC82, STI1, HSP82
Chaperone J-domain superfamily: SSB1, SWA2, MDJ1, ERJ5, ZUO1, SSZ1, JJJ2, JJJ3, XDJ1, HLJ1, SCJ1, APJ1, SSB2, JJJ1, MDJ2, JID1
Chaperone J-domain superfamily: SWA2, MDJ1, ERJ5, JJJ2, JJJ3, XDJ1, SCJ1, APJ1, JJJ1, MDJ2, JID1
DnaJ central domain, and Vesicle uncoating: SWA2, MDJ1, APJ1, MDJ2, JID1
Cytosolic large ribosomal subunit: RPL19B, RPL23A, RPL4A, RPL13A, RPL12B, RPL28, RPL1B, RPL9A, RPL11B, RPL24B, RPS20, RPL8A, RPL16A, RPL40A, RPS5, RPL14A, RPL15A, RPS31, RPL37A, RPL38, RPL26A, RPL6B, RPS1B, RPL6A, RPL36A, RPL20A, RPL18B, RPL5
